Organism: Domibacillus aminovorans. Proteins placed by automatic annotation (unreviewed entries).

Member: glucuronate isomerase (EC 5.3.1.12). Genes: uxaC (AWH49_04475, A0A177L0T4)
  D-glucuronate = D-fructuronate [RHEA:13049]
  aldehydo-D-galacturonate = keto-D-tagaturonate [RHEA:27702]

Pathway: pentose and glucuronate interconversion (carbohydrate metabolism) in Domibacillus aminovorans.
